Pyridoxine 5'-phosphate biosynthesis in Pseudomonas bijieensis

Class: Cofactor biosynthesis. Proteins placed by automatic annotation (unreviewed entries).

Sub-pathway: pyridoxine 5'-phosphate from D-erythrose 4-phosphate
Step 2 of 5: 4-phosphoerythronate dehydrogenase (EC 1.1.1.290). Genes: pdxB (GN234_08840, A0A6N1CCV3)
  4-phospho-D-erythronate + NAD(+) = (R)-3-hydroxy-2-oxo-4-phosphooxybutanoate + NADH + H(+) [RHEA:18829]
Step 3 of 5: phosphoserine transaminase (EC 2.6.1.52). Genes: serC (GN234_09975, A0A6N1CD34)
  O-phospho-L-serine + 2-oxoglutarate = 3-phosphooxypyruvate + L-glutamate [RHEA:14329]
  4-(phosphooxy)-L-threonine + 2-oxoglutarate = (R)-3-hydroxy-2-oxo-4-phosphooxybutanoate + L-glutamate [RHEA:16573]
Step 4 of 5: 4-hydroxythreonine-4-phosphate dehydrogenase (EC 1.1.1.262). Genes: pdxA (GN234_21085, A0A6N1CRY9)
  4-(phosphooxy)-L-threonine + NAD(+) = 3-amino-2-oxopropyl phosphate + CO2 + NADH [RHEA:32275]
Step 5 of 5: pyridoxine 5'-phosphate synthase (EC 2.6.99.2). Genes: pdxJ (GN234_24215, A0A6N1CTF7)
  3-amino-2-oxopropyl phosphate + 1-deoxy-D-xylulose 5-phosphate = pyridoxine 5'-phosphate + phosphate + 2 H2O + H(+) [RHEA:15265]
